Organism: Rattus norvegicus (translated from human by orthology)
Modification: phosphorylation
Evidence: text mining, prediction, high-throughput screens or automatic expansion of pathway diagrams; not curated as such by hand; the effect may be indirect

Proteins and sites reported downstream:
1. Akt1: Ser473 [NCI-PID; PMID 16787925]; Tyr474 [NCI-PID; PMID 16787925]
2. Akt2: Ser474 [REACH; PMID 23888070]
3. Eif4ebp1: Ser6 [REACH; PMID 33606974]
4. Gsk3b: Ser9 [REACH, Sparser; PMID 23504389]
5. Mtor: Ser2448 [REACH; PMID 23888070]
6. Ptk2b: Tyr402 [REACH; PMID 20308428]
7. Stat1: Ser727 [REACH; PMID 25753288]
8. Stat3: Tyr705 [REACH; PMID 25247763]
9. Stmn1: Ser25 [Sparser; PMID 24667172]

Upstream protein: Pik3ca
Protein name: Phosphatidylinositol 4,5-bisphosphate 3-kinase catalytic subunit alpha isoform